Organism: Veillonella rodentium. Proteins placed by automatic annotation (unreviewed entries).

Sub-pathway: S-adenosylmethioninamine from S-adenosyl-L-methionine
Step 1 of 1: adenosylmethionine decarboxylase (EC 4.1.1.50). Genes: speD (SAMEA44547418_00455, A0A239YKL6)
  S-adenosyl-L-methionine + H(+) = S-adenosyl 3-(methylsulfanyl)propylamine + CO2 [RHEA:15981]

Pathway: S-adenosylmethioninamine biosynthesis (amine and polyamine biosynthesis) in Veillonella rodentium.
